PPHLN1
Organism: Homo sapiens
Evidence: text mining, prediction, high-throughput screens or automatic expansion of pathway diagrams; not curated as such by hand
Identifier: Q8NEY8
Protein name: Periphilin-1

Text-mined or predicted regulation:
PRDM14 (PR domain zinc finger protein 14) regulates transcription of PPHLN1 [PAZAR, DoRothEA confidence D; PMID 20953172]
Transcription factors without a cited paper, each regulates transcription of PPHLN1: CEBPA, CTCF, FOS, GATA2, STAT1, TFAP2C [PAZAR, DoRothEA confidence D]; CXXC4, KMT2A, NFYA, TFAP2A, ZFX [ReMap, DoRothEA confidence D]; FOXA1, GATA3 [JASPAR, PAZAR, DoRothEA confidence C]